Organism: Callorhinchus milii. Proteins placed by automatic annotation (unreviewed entries).

Member: very-long-chain 3-oxoacyl-CoA synthase (EC 2.3.1.199). Genes: elovl2 (A0A4W3ISD7)
  a very-long-chain acyl-CoA + malonyl-CoA + H(+) = a very-long-chain 3-oxoacyl-CoA + CO2 + CoA [RHEA:32727]
Other members. Genes: V9L6G9, V9L789, LOC103174861 (A0A4W3I9M9), ENSCMIG00000011687.1 (A0A4W3ID97)

Pathway: polyunsaturated fatty acid biosynthesis (lipid metabolism) in Callorhinchus milii.
